Propanoate metabolism in Phycicoccus jejuensis NRRL B 24460
Subsystem of EMBL GEMs Phycicoccus jejuensis NRRL B 24460, a genome-scale metabolic model of Phycicoccus jejuensis NRRL B 24460. It holds 3 reactions and 5 genes.
The model file names no subsystems; reactions are grouped by the subsystem or pathway that their identifiers have in BiGG, VMH, KEGG or MetaCyc, so a group may be only a fragment of its pathway.

reaction | equation | compartment | EC | gene rule | PMID
ACS2: Acetyl-CoA synthase (propionate) | ATP + CoA + Propionate (n-C3:0) -> AMP + Propanoyl-CoA + Diphosphate | cytosol | 6.2.1.17 | WP_030526464.1 or WP_030529576.1 or WP_084696524.1 | -
PPCOAC: Propionyl-CoA carboxylase | ATP + Bicarbonate + Propanoyl-CoA -> ADP + H+ + (S)-Methylmalonyl-CoA + Phosphate | cytosol | 6.4.1.3 | WP_030527690.1 | -
MMTSAO: (S)-Methylmalonate semialdehyde:NAD+ oxidoreductase (CoA-propanoylating) | CoA + NAD+ + (S)-Methylmalonate semialdehyde -> CO2 + NADH + Propanoyl-CoA | cytosol | 1.2.1.27 | WP_030526178.1 | -